Pathway: Nicotinate and nicotinamide metabolism - Candidatus Ponderosibacter sp. Uisw_141_02
KEGG pathway pond00760
Organism: Candidatus Ponderosibacter sp. Uisw_141_02 (Prokaryotes > Bacteria > Alphaproteobacteria > Ponderosibacter)
The steps and any description are KEGG's general ones. This genome's genes are matched to them by orthology.
Only part of this genome's gene assignments is listed here.
Class: Metabolism > Metabolism of cofactors and vitamins

Reactions
Nicotinate D-ribonucleotide <=> Deamino-NAD+. ATP + Nicotinate D-ribonucleotide <=> Diphosphate + Deamino-NAD+ (R03005, EC 2.7.7.18). Catalysed by nicotinate-nucleotide adenylyltransferase: nadD (ABXT40_10910).
Nicotinate D-ribonucleotide => Nicotinate D-ribonucleoside. Nicotinate D-ribonucleotide + H2O <=> Nicotinate D-ribonucleoside + Orthophosphate (R03346, EC 3.1.3.5). Catalysed by 5'/3'-nucleotidase: surE (ABXT40_05505).
Deamino-NAD+ => Nicotinate D-ribonucleotide. Deamino-NAD+ + H2O <=> AMP + Nicotinate D-ribonucleotide (R03004, EC 3.6.1.9). Catalysed by nucleoside triphosphate diphosphatase: mazG (ABXT40_05110).
NAD+ => Nicotinamide D-ribonucleotide. NAD+ + H2O <=> AMP + Nicotinamide D-ribonucleotide (R00103, EC 3.6.1.9). Catalysed by nucleoside triphosphate diphosphatase: mazG.
Nicotinamide D-ribonucleotide <=> NAD+. ATP + Nicotinamide D-ribonucleotide <=> Diphosphate + NAD+ (R00137, EC 2.7.7.18). Catalysed by nicotinate-nucleotide adenylyltransferase: nadD.
Nicotinamide D-ribonucleotide => Nicotinamide-beta-riboside. Nicotinamide D-ribonucleotide + H2O <=> Nicotinamide-beta-riboside + Orthophosphate (R02323, EC 3.1.3.5). Catalysed by 5'/3'-nucleotidase: surE.
